Clusters of the STRING functional association network
Organism: Caballeronia sordidicola

Mixed, incl. Response to acidic pH, and Helix-turn-helix XRE-family like proteins: DFH23_08975; GCA_000729995_00434; DFH23_08425; DFH23_03275; GCA_000729995_05293; DFH23_04638; DFH23_04639
Mixed, incl. AAA domain, and Helix-turn-helix domain: DFH23_09945; DFH23_09678; DFH23_09679; DFH23_09680; DFH23_09681
Mostly uncharacterized, incl. NADH:flavin oxidoreductase / NADH oxidase family, and 4Fe-4S single cluster domain: DFH23_00261; GCA_000729995_00326; DFH23_00259; DFH23_08570; GCA_000729995_00329; DFH23_05117; GCA_000729995_01350; DFH23_03845; DFH23_04436; GCA_000729995_01422; DFH23_08484; DFH23_08483; GCA_000729995_01673; GCA_000729995_01697; GCA_000729995_02008; GCA_000729995_02024; GCA_000729995_02025; GCA_000729995_02026; DFH23_08201; GCA_000729995_03506; DFH23_06195; GCA_000729995_04377; GCA_000729995_05511; GCA_000729995_05512; DFH23_04522; DFH23_04515; DFH23_04514; DFH23_04513; GCA_000729995_06238; GCA_000729995_06239; GCA_000729995_06481; GCA_000729995_06482; GCA_000729995_06483; GCA_000729995_06521; GCA_000729995_06796; GCA_000729995_06797; GCA_000729995_06863; GCA_000729995_06864; GCA_000729995_07151; DFH23_02798; DFH23_02797; GCA_000729995_07991; GCA_000729995_07992; DFH23_04202; GCA_000729995_08622; DFH23_05250; DFH23_05209; DFH23_05208; DFH23_05206; DFH23_05204; DFH23_05203; GCA_000729995_08787
Mostly uncharacterized, incl. 4Fe-4S single cluster domain, and Bacterial regulatory proteins, tetR family: DFH23_00261; GCA_000729995_00326; DFH23_00259; DFH23_08570; GCA_000729995_00329; DFH23_05117; GCA_000729995_01350; DFH23_03845; DFH23_04436; GCA_000729995_01422; DFH23_08484; DFH23_08483; GCA_000729995_01697; GCA_000729995_02008; GCA_000729995_02024; GCA_000729995_02025; GCA_000729995_02026; DFH23_08201; GCA_000729995_03506; DFH23_06195; GCA_000729995_04377; DFH23_04522; DFH23_04515; DFH23_04514; DFH23_04513; GCA_000729995_06481; GCA_000729995_06482; GCA_000729995_06483; GCA_000729995_06521; GCA_000729995_06796; GCA_000729995_06797; GCA_000729995_06863; GCA_000729995_06864; GCA_000729995_07151; DFH23_02798; DFH23_02797; GCA_000729995_07991; GCA_000729995_07992; GCA_000729995_08622; DFH23_05250; DFH23_05209; DFH23_05208; DFH23_05206; DFH23_05204; DFH23_05203; GCA_000729995_08787
Mostly uncharacterized, incl. 4Fe-4S single cluster domain, and Choline dehydrogenase activity: DFH23_05117; GCA_000729995_01350; DFH23_03845; DFH23_04436; GCA_000729995_01422; DFH23_08484; DFH23_08483; GCA_000729995_01697; GCA_000729995_02008; GCA_000729995_02024; GCA_000729995_02025; GCA_000729995_02026; DFH23_08201; GCA_000729995_03506; DFH23_06195; GCA_000729995_04377; DFH23_04522; DFH23_04515; DFH23_04514; DFH23_04513; GCA_000729995_06481; GCA_000729995_06482; GCA_000729995_06483; GCA_000729995_06521; GCA_000729995_06796; GCA_000729995_06797; GCA_000729995_06863; GCA_000729995_06864; GCA_000729995_07151; DFH23_02798; DFH23_02797; GCA_000729995_07991; GCA_000729995_07992; GCA_000729995_08622; DFH23_05250; DFH23_05209; DFH23_05208; DFH23_05206; DFH23_05204; DFH23_05203; GCA_000729995_08787
Mostly uncharacterized, incl. Acetyltransferase (GNAT) family, and SnoaL-like domain: DFH23_05117; GCA_000729995_01350; DFH23_03845; DFH23_04436; GCA_000729995_01422; DFH23_08484; DFH23_08483; GCA_000729995_01697; GCA_000729995_02008; GCA_000729995_02024; GCA_000729995_02025; GCA_000729995_02026; GCA_000729995_03506; DFH23_06195; GCA_000729995_04377; GCA_000729995_06481; GCA_000729995_06482; GCA_000729995_06483; GCA_000729995_06521; GCA_000729995_06796; GCA_000729995_06797; GCA_000729995_06863; GCA_000729995_06864; GCA_000729995_07151; DFH23_02798; DFH23_02797; GCA_000729995_07991; GCA_000729995_07992; GCA_000729995_08622; DFH23_05250
Mostly uncharacterized, incl. Acetyltransferase (GNAT) family, and SnoaL-like domain: DFH23_05117; GCA_000729995_01350; DFH23_03845; DFH23_04436; GCA_000729995_01422; DFH23_08484; DFH23_08483; GCA_000729995_01697; GCA_000729995_02008; GCA_000729995_03506; DFH23_06195; GCA_000729995_04377; GCA_000729995_06521; GCA_000729995_06796; GCA_000729995_06797; GCA_000729995_06863; GCA_000729995_06864; GCA_000729995_07151; DFH23_02798; DFH23_02797; GCA_000729995_07991; GCA_000729995_07992; GCA_000729995_08622; DFH23_05250
Mixed, incl. Acetyltransferase (GNAT) family, and Flavodoxin-like fold: DFH23_05117; GCA_000729995_01350; DFH23_03845; DFH23_04436; GCA_000729995_01422; DFH23_08484; DFH23_08483; GCA_000729995_03506; GCA_000729995_06521; GCA_000729995_07151; GCA_000729995_08622; DFH23_05250
Mixed, incl. Flavodoxin-like fold, and 4Fe-4S single cluster domain: DFH23_05117; GCA_000729995_06521; GCA_000729995_07151; GCA_000729995_08622; DFH23_05250
Mixed, incl. Heme oxygenase (decyclizing) activity, and BetI-type transcriptional repressor, C-terminal: GCA_000729995_01697; GCA_000729995_02008; GCA_000729995_06796; GCA_000729995_06797; DFH23_02798; DFH23_02797
Mixed, incl. SPOR domain, and Toxin biosynthetic process: DFH23_03306; DFH23_03307; GCA_000729995_06313; DFH23_04781; DFH23_04782; DFH23_04783
Mixed, incl. Choline dehydrogenase activity, and 4Fe-4S single cluster domain: DFH23_08201; DFH23_04522; DFH23_04515; DFH23_04514; DFH23_04513; DFH23_05209; DFH23_05208; DFH23_05206; DFH23_05204; DFH23_05203; GCA_000729995_08787
Mixed, incl. 4Fe-4S single cluster domain, and Choline dehydrogenase activity: DFH23_05209; DFH23_05208; DFH23_05206; DFH23_05204; DFH23_05203; GCA_000729995_08787
Mixed, incl. Salmonella infection, and Choline dehydrogenase activity: DFH23_08201; DFH23_04522; DFH23_04515; DFH23_04514; DFH23_04513
Mixed, incl. Pirin C-terminal cupin domain, and Alpha/beta hydrolase family: DFH23_00261; GCA_000729995_00326; DFH23_00259; DFH23_08570; GCA_000729995_00329
NADH:flavin oxidoreductase / NADH oxidase family, and EthD domain: GCA_000729995_01673; GCA_000729995_05511; GCA_000729995_05512; GCA_000729995_06238; GCA_000729995_06239; DFH23_04202
Mixed, incl. Bacterial regulatory proteins, tetR family, and Helix_turn_helix multiple antibiotic resistance protein: DFH23_01876; GCA_000729995_00041; DFH23_09374; DFH23_09373; DFH23_05031; DFH23_05059; GCA_000729995_01105; GCA_000729995_01106; DFH23_03711; DFH23_03786; DFH23_03787; DFH23_03788; DFH23_08544; DFH23_08543; DFH23_08446; GCA_000729995_02094; DFH23_08295; DFH23_08296; DFH23_08297; GCA_000729995_02190; GCA_000729995_02261; GCA_000729995_02458; GCA_000729995_02459; GCA_000729995_02460; DFH23_03515; DFH23_03394; GCA_000729995_04843; DFH23_02972; DFH23_07482; GCA_000729995_05820; DFH23_00764; DFH23_00763; DFH23_00762; DFH23_00761; DFH23_00760; GCA_000729995_07030; GCA_000729995_07472; DFH23_04299; DFH23_04296; GCA_000729995_08034; DFH23_02170; DFH23_04993; DFH23_04994; GCA_000729995_09099
Mixed, incl. Helix_turn_helix multiple antibiotic resistance protein, and NMT1/THI5 like: DFH23_09374; DFH23_09373; DFH23_05059; GCA_000729995_01105; GCA_000729995_01106; DFH23_08544; DFH23_08543; DFH23_08446; GCA_000729995_02190; GCA_000729995_02261; DFH23_03394; GCA_000729995_04843; DFH23_07482; DFH23_00764; DFH23_00763; DFH23_00762; DFH23_00761; DFH23_00760; GCA_000729995_07030; GCA_000729995_07472; DFH23_04299; DFH23_04296; GCA_000729995_08034; DFH23_02170; DFH23_04993; DFH23_04994; GCA_000729995_09099
Mixed, incl. NMT1/THI5 like, and Peptidyl-arginine modification: DFH23_05059; GCA_000729995_01105; GCA_000729995_01106; GCA_000729995_02261; DFH23_03394; GCA_000729995_04843; DFH23_07482; DFH23_00764; DFH23_00763; DFH23_00762; DFH23_00761; DFH23_00760; GCA_000729995_07030; DFH23_04993; DFH23_04994; GCA_000729995_09099
Mixed, incl. NMT1/THI5 like, and Domain of unknown function (DUF1993): DFH23_05059; DFH23_03394; DFH23_00764; DFH23_00763; DFH23_00762; DFH23_00761; DFH23_00760; DFH23_04993; DFH23_04994; GCA_000729995_09099
Mixed, incl. DSBA-like thioredoxin domain, and DinB superfamily: DFH23_00764; DFH23_00763; DFH23_00762; DFH23_00761; DFH23_00760
Mixed, incl. Domain of unknown function (DUF1993), and Peptidase dimerisation domain: DFH23_05059; DFH23_03394; DFH23_04993; DFH23_04994; GCA_000729995_09099
Mixed, incl. Peptidyl-arginine modification, and NMT1/THI5 like: GCA_000729995_01105; GCA_000729995_01106; GCA_000729995_02261; GCA_000729995_04843; DFH23_07482; GCA_000729995_07030
Mixed, incl. Helix_turn_helix multiple antibiotic resistance protein, and Tautomerase enzyme: DFH23_09374; DFH23_09373; DFH23_08544; DFH23_08543; DFH23_08446; GCA_000729995_02190; GCA_000729995_07472; DFH23_04299; DFH23_04296; GCA_000729995_08034; DFH23_02170
Helix_turn_helix multiple antibiotic resistance protein, and Tautomerase enzyme: DFH23_09374; DFH23_09373; DFH23_08544; DFH23_08543; DFH23_08446; GCA_000729995_02190
YsiA-like protein, C-terminal region, and Bacterial regulatory proteins, tetR family: DFH23_01876; DFH23_05031; DFH23_03711; DFH23_03786; DFH23_03787; DFH23_03788; GCA_000729995_02094; DFH23_08295; DFH23_08296; DFH23_08297; DFH23_03515; DFH23_02972; GCA_000729995_05820
Mixed, incl. YsiA-like protein, C-terminal region, and Tetracyclin repressor-like, C-terminal domain: DFH23_01876; DFH23_05031; DFH23_03711; DFH23_03786; DFH23_03787; DFH23_03788; GCA_000729995_05820
Mixed, incl. Regulation of cell cycle, and Peptidase S24-like: rimO; DFH23_01769; DFH23_03815; DFH23_03816; minC; BSU04_44530; minE; DFH23_03227; DFH23_04166; GCA_000729995_05278; DFH23_01137
Bacterial regulatory proteins, tetR family, and NAD dependent epimerase/dehydratase family: GCA_000729995_02094; DFH23_08295; DFH23_08296; DFH23_08297; DFH23_03515; DFH23_02972
Peptidase S24-like, and TRAM domain: rimO; DFH23_01769; DFH23_04166; GCA_000729995_05278; DFH23_01137
Mixed, incl. Lysine biosynthesis, and Kynurenine metabolic process: GCA_000729995_00383; DFH23_06516; DFH23_06515; DFH23_06514; GCA_000729995_01399; DFH23_08493; DFH23_08492; DFH23_08142; GCA_000729995_02284; DFH23_09687; DFH23_09132; DFH23_09133; DFH23_07369; GCA_000729995_03446; GCA_000729995_03447; GCA_000729995_03448; GCA_000729995_03449; DFH23_07679; DFH23_07680; DFH23_07681; DFH23_07682; DFH23_07683; DFH23_07686; DFH23_02515; GCA_000729995_03873; GCA_000729995_03874; DFH23_08977; DFH23_08978; DFH23_00514; DFH23_05360; DFH23_05345; GCA_000729995_04618; kynU; kynA; DFH23_05342; DFH23_04930; DFH23_05943; GCA_000729995_05048; DFH23_02994; DFH23_02993; DFH23_02991; DFH23_07513; DFH23_05367; DFH23_06914; GCA_000729995_07084; DFH23_01098; DFH23_01097; DFH23_01096; DFH23_01095; DFH23_01094; DFH23_01093; DFH23_01092; DFH23_04258; DFH23_02775; DFH23_05283; GCA_000729995_08936; GCA_000729995_08937; GCA_000729995_08938; GCA_000729995_08939; GCA_000729995_08940
Mixed, incl. Lysine biosynthesis, and Kynurenine metabolic process: GCA_000729995_00383; DFH23_06516; DFH23_06515; DFH23_06514; DFH23_08493; DFH23_08492; DFH23_09132; DFH23_09133; DFH23_07369; GCA_000729995_03446; GCA_000729995_03447; GCA_000729995_03448; GCA_000729995_03449; DFH23_02515; DFH23_08977; DFH23_08978; DFH23_05360; DFH23_05345; GCA_000729995_04618; kynU; kynA; DFH23_05342; DFH23_04930; GCA_000729995_05048; DFH23_02994; DFH23_02993; DFH23_02991; DFH23_07513; DFH23_05367; DFH23_01098; DFH23_01097; DFH23_01096; DFH23_01095; DFH23_01094; DFH23_01093; DFH23_01092; DFH23_04258; DFH23_02775; DFH23_05283; GCA_000729995_08936; GCA_000729995_08937; GCA_000729995_08938; GCA_000729995_08939; GCA_000729995_08940
Mixed, incl. Lysine biosynthesis, and LUD domain: GCA_000729995_00383; DFH23_06516; DFH23_06515; DFH23_06514; DFH23_08493; DFH23_08492; DFH23_09132; DFH23_09133; DFH23_07369; GCA_000729995_03446; GCA_000729995_03447; GCA_000729995_03448; GCA_000729995_03449; DFH23_02515; DFH23_08977; DFH23_08978; DFH23_05360; GCA_000729995_05048; DFH23_02994; DFH23_02993; DFH23_02991; DFH23_07513; DFH23_05367; DFH23_01098; DFH23_01097; DFH23_01096; DFH23_01095; DFH23_01094; DFH23_01093; DFH23_01092; DFH23_04258; DFH23_02775; DFH23_05283
